Organism: Lotus japonicus
Source: MapMan bin assignment (MapMan store resource 543)

Genes assigned to this bin (1):
- lotjagi6g1v0166400

MapMan bin: Vesicle trafficking > endocytic trafficking > ESCRT-mediated sorting > ESCRT-II complex > component VPS22
Identifier: 22.3.1.2.1
Parent bin: Vesicle trafficking > endocytic trafficking > ESCRT-mediated sorting > ESCRT-II complex
